Isoleucine, leucine, valine biosynthesis in Sedimentisphaera salicampi ST-PulAB-D4

Genome GCF_002117005.1 (Planctomycetota); 9 of 11 orthologous groups present.

- IlvB, Acetolactate synthase large subunit (COG0028; EC 2.2.1.6): STSP1_RS05830 (WP_085755451.1, 568 aa)
  2 pyruvate + H(+) = (2S)-2-acetolactate + CO2
- IlvH, Acetolactate synthase small subunit (COG0440; EC 2.2.1.6): STSP1_RS05825 (WP_085755450.1, 163 aa)
  2 pyruvate + H(+) = (2S)-2-acetolactate + CO2
- IlvC, Ketol-acid reductoisomerase (COG0059; EC 1.1.1.86): STSP1_RS05820 (WP_085755449.1, 333 aa)
  (1) (2R)-2,3-dihydroxy-3-methylbutanoate + NADP(+) = (2S)-2-acetolactate + NADPH + H(+). (2) (2R,3R)-2,3-dihydroxy-3-methylpentanoate + NADP(+) = (S)-2-ethyl-2-hydroxy-3-oxobutanoate + NADPH + H(+)
- IlvD, Dihydroxyacid dehydratase (COG0129; EC 4.2.1.9): STSP1_RS08925 (WP_085756008.1, 555 aa)
  (2R)-2,3-dihydroxy-3-methylbutanoate = 3-methyl-2-oxobutanoate + H2O
- LeuA, Isopropylmalate synthase (COG0119; EC 2.3.3.13): STSP1_RS02380 (WP_085754820.1, 516 aa), STSP1_RS04190 (WP_085755148.1, 523 aa)
  3-methyl-2-oxobutanoate + acetyl-CoA + H2O = (2S)-2-isopropylmalate + CoA + H(+)
- LeuC, 3-isopropylmalate dehydratase large subunit (COG0065; EC 4.2.1.33): STSP1_RS02385 (WP_085754821.1, 423 aa)
  (2R,3S)-3-isopropylmalate = (2S)-2-isopropylmalate
- LeuD, 3-isopropylmalate dehydratase small subunit (COG0066; EC 4.2.1.33): STSP1_RS05850 (WP_085755455.1, 160 aa)
  (2R,3S)-3-isopropylmalate = (2S)-2-isopropylmalate
- IlvE, Branched-chain amino acid aminotransferase (COG0115; EC 2.6.1.42): STSP1_RS00030 (WP_085754380.1, 285 aa), STSP1_RS04090 (WP_085755129.1, 284 aa), STSP1_RS05795 (WP_085755444.1, 565 aa)
  L-leucine + 2-oxoglutarate = 4-methyl-2-oxopentanoate + L-glutamate
- AspB, Alanine aminotransferase (COG0436; EC 2.6.1.2): STSP1_RS07700 (WP_085755801.1, 432 aa), STSP1_RS11345 (WP_085756439.1, 410 aa), STSP1_RS11725 (WP_085756514.1, 395 aa), STSP1_RS11755 (WP_085756520.1, 369 aa)
  L-alanine + 2-oxoglutarate = pyruvate + L-glutamate
Not found in this genome: IlvA (COG1171), TyrB (COG1448)
